Malonyl-CoA biosynthesis in Spartinivicinus marinus

Class: Lipid metabolism. Proteins placed by automatic annotation (unreviewed entries).

Sub-pathway: malonyl-CoA from acetyl-CoA
Step 1 of 1: biotin carboxylase (EC 6.3.4.14). Genes: accC (H0A36_11715, A0A853IAW0)
  N(6)-biotinyl-L-lysyl-[protein] + hydrogencarbonate + ATP = N(6)-carboxybiotinyl-L-lysyl-[protein] + ADP + phosphate + H(+) [RHEA:13501]
Step 1 of 1: acetyl-CoA carboxytransferase (EC 2.1.3.15). Genes: accA (H0A36_04880, A0A853I5B5), accD (H0A36_10795, A0A853I768)
  N(6)-carboxybiotinyl-L-lysyl-[protein] + acetyl-CoA = N(6)-biotinyl-L-lysyl-[protein] + malonyl-CoA [RHEA:54728]
